A KEGG organism pathway
Organism: Brevibacterium sp. CS2 (Prokaryotes > Bacteria > Actinomycetota > Brevibacterium)
Genes are placed on KEGG's reference pathway by orthology. The organism may not use every step.

Reaction sequence 1 (genes listed for only part of it):
1. GTP => 2,5-Diamino-6-(5-phospho-D-ribosylamino)pyrimidin-4(3H)-one. GTP + 4 H2O <=> Formate + 2,5-Diamino-6-(5-phospho-D-ribosylamino)pyrimidin-4(3H)-one + 2 Orthophosphate (R00425, EC 3.5.4.25). Catalysed by 3,4-dihydroxy 2-butanone 4-phosphate synthase / GTP cyclohydrolase II: ribB (FDF13_02110).
2. 2,5-Diamino-6-(5-phospho-D-ribosylamino)pyrimidin-4(3H)-one => 5-Amino-6-(5'-phosphoribosylamino)uracil. Reaction R03459. No gene is listed for this step.
3. 5-Amino-6-(5'-phosphoribosylamino)uracil => 5-Amino-6-(5'-phospho-D-ribitylamino)uracil. Reaction R03458. No gene is listed for this step.
4. 5-Amino-6-(5'-phospho-D-ribitylamino)uracil => 5-Amino-6-(1-D-ribitylamino)uracil. Reaction R07280. No gene is listed for this step.
5. New starting compound: D-Ribulose 5-phosphate => L-3,4-Dihydroxybutan-2-one 4-phosphate. D-Ribulose 5-phosphate <=> L-3,4-Dihydroxybutan-2-one 4-phosphate + Formate (R07281, EC 4.1.99.12). Catalysed by 3,4-dihydroxy 2-butanone 4-phosphate synthase / GTP cyclohydrolase II: ribB.
6. 5-Amino-6-(1-D-ribitylamino)uracil + L-3,4-Dihydroxybutan-2-one 4-phosphate => 6,7-Dimethyl-8-(D-ribityl)lumazine. 5-Amino-6-(1-D-ribitylamino)uracil + L-3,4-Dihydroxybutan-2-one 4-phosphate <=> 6,7-Dimethyl-8-(D-ribityl)lumazine + 2 H2O + Orthophosphate (R04457, EC 2.5.1.78). Catalysed by 6,7-dimethyl-8-ribityllumazine synthase: FDF13_02115.
7. 6,7-Dimethyl-8-(D-ribityl)lumazine => Riboflavin. 2 6,7-Dimethyl-8-(D-ribityl)lumazine <=> Riboflavin + 5-Amino-6-(1-D-ribitylamino)uracil (R00066, EC 2.5.1.9). Catalysed by riboflavin synthase: FDF13_02105.
8. Riboflavin => FMN. ATP + Riboflavin <=> ADP + FMN (R00549, EC 2.7.1.26). Catalysed by riboflavin kinase / FMN adenylyltransferase: FDF13_13505.
9. FMN => FAD. ATP + FMN <=> Diphosphate + FAD (R00161, EC 2.7.7.2). Catalysed by riboflavin kinase / FMN adenylyltransferase: FDF13_13505.

Further reactions:
  FMN => Reduced FMN. Reduced FMN + NADP+ <=> FMN + NADPH + H+ (R05706, EC 1.5.1.38). Catalysed by FMN reductase: FDF13_10355, FDF13_14230.
  Prenol => Dimethylallyl phosphate. Prenol + ATP <=> Dimethylallyl phosphate + ADP (R12897, EC 2.7.1.-). Catalysed by hydroxyethylthiazole kinase: FDF13_06930.

The pathway described above: Riboflavin metabolism - Brevibacterium sp. CS2
KEGG pathway bri00740
Class: Metabolism > Metabolism of cofactors and vitamins
